Pyrimidine biosynthesis in Glaesserella parasuis SH0165

Genome GCF_000021885.1 (Gammaproteobacteria); 7 of 10 orthologous groups present.

- PyrD, Dihydroorotate dehydrogenase (COG0167; EC 1.3.5.2): HAPS_RS09895 (WP_015940039.1, 335 aa)
  (S)-dihydroorotate + a quinone = orotate + a quinol
- PyrE, Orotate phosphoribosyltransferase (COG0461; EC 2.4.2.10): HAPS_RS04030 (WP_012621936.1, 214 aa)
  orotidine 5'-phosphate + diphosphate = orotate + 5-phospho-alpha-D-ribose 1-diphosphate
- PyrF, Orotidine-5'-phosphate decarboxylase (COG0284; EC 4.1.1.23): HAPS_RS02250 (WP_010786910.1, 230 aa)
  orotidine 5'-phosphate + H(+) = UMP + CO2
- Adk, Adenylate kinase (COG0563; EC 2.7.4.3): HAPS_RS11065 (WP_021118732.1, 214 aa)
  AMP + ATP = 2 ADP
- PyrH, Uridylate kinase (COG0528; EC 2.7.4.22): HAPS_RS00685 (WP_005711225.1, 237 aa)
  UMP + ATP = UDP + ADP
- Ndk, Nucleoside diphosphate kinase (COG0105; EC 2.7.4.6): HAPS_RS00755 (WP_012621579.1, 138 aa)
  (1) a ribonucleoside 5'-diphosphate + ATP = a ribonucleoside 5'-triphosphate + ADP. (2) a 2'-deoxyribonucleoside 5'-diphosphate + ATP = a 2'-deoxyribonucleoside 5'-triphosphate + ADP
- PyrG, CTP synthase (UTP-ammonia lyase) (COG0504; EC 6.3.4.2): HAPS_RS05060 (WP_015939589.1, 544 aa)
  UTP + L-glutamine + ATP + H2O = CTP + L-glutamate + ADP + phosphate + 2 H(+)
Not found in this genome: PyrB (COG0540), PyrC (COG0418), AllB (COG0044)
